Organism: Streptantibioticus cattleyicolor NRRL 8057 = DSM 46488. Proteins placed by automatic annotation (unreviewed entries).

Sub-pathway: 7,8-dihydroneopterin triphosphate from GTP
Step 1 of 1: GTP cyclohydrolase I (EC 3.5.4.16). Genes: folE (SCATT_05760, F8JT12), folE (SCATT_26340, F8K1L8)
  GTP + H2O = 7,8-dihydroneopterin 3'-triphosphate + formate + H(+) [RHEA:17473]

Pathway: 7,8-dihydroneopterin triphosphate biosynthesis (cofactor biosynthesis) in Streptantibioticus cattleyicolor NRRL 8057 = DSM 46488.
